Organism: Strongylocentrotus purpuratus. Proteins placed by automatic annotation (unreviewed entries).

Member: glycogen(starch) synthase (EC 2.4.1.11). Genes: LOC578305 (A0A7M7P225)
  [(1->4)-alpha-D-glucosyl](n) + UDP-alpha-D-glucose = [(1->4)-alpha-D-glucosyl](n+1) + UDP + H(+) [RHEA:18549]
Member: UTP--glucose-1-phosphate uridylyltransferase (EC 2.7.7.9). Genes: LOC576855 (A0A7M7PUJ0)
  alpha-D-glucose 1-phosphate + UTP + H(+) = UDP-alpha-D-glucose + diphosphate [RHEA:19889]

Pathway: glycogen biosynthesis (glycan biosynthesis) in Strongylocentrotus purpuratus.
